Arginine and proline metabolism in Pedobacter nyackensis DSM 19625
Subsystem of EMBL GEMs Pedobacter nyackensis DSM 19625, a genome-scale metabolic model of Pedobacter nyackensis DSM 19625. It holds 24 reactions and 24 genes.
The model file names no subsystems; reactions are grouped by the subsystem or pathway that their identifiers have in BiGG, VMH, KEGG or MetaCyc, so a group may be only a fragment of its pathway.

- N2-Acetyl-L-ornithine + H2O → Acetate + Ornithine in the cytosol. Acetylornithine deacetylase (EC 3.5.1.16), encoded by WP_084288799.1.
- Carbamoyl phosphate + Ornithine ⇌ L-Citrulline + H+ + Phosphate in the cytosol. Ornithine carbamoyltransferase (EC 2.1.3.3), encoded by WP_084288707.1.
- L-Aspartate + ATP + L-Citrulline → AMP + N(omega)-(L-Arginino)succinate + H+ + Diphosphate in the cytosol. Argininosuccinate synthase (EC 6.3.4.5), encoded by WP_084288705.1 or WP_084288800.1.
- N(omega)-(L-Arginino)succinate ⇌ L-Arginine + Fumarate in the cytosol. Argininosuccinate lyase (EC 4.3.2.1), encoded by WP_084288800.1.
- L-Arginine + H+ → Agmatine + CO2 in the cytosol. Arginine decarboxylase (EC 4.1.1.19), encoded by WP_084291261.1.
- Agmatine + H2O → Putrescine + Urea in the cytosol. Agmatinase (EC 3.5.3.11), encoded by WP_084288650.1.
- 2-Oxoglutarate + Putrescine → 4-Aminobutanal + L-Glutamate in the cytosol. Putrescine Transaminase (EC 2.6.1.82), encoded by WP_084290921.1.
- 4-Aminobutanal + H2O + Nicotinamide adenine dinucleotide → 4-Aminobutanoate + 2 H+ + Nicotinamide adenine dinucleotide - reduced in the cytosol. Aminobutyraldehyde dehydrogenase (EC 1.2.1.3), encoded by WP_084288656.1.
- 4-Aminobutanoate + 2-Oxoglutarate → L-Glutamate + Succinic semialdehyde in the cytosol. 4-aminobutyrate transaminase (EC 2.6.1.19), encoded by WP_084286659.1 or WP_084288706.1 or WP_084289522.1.
- Acetyl-CoA + L-Glutamate → N-Acetyl-L-glutamate + Coenzyme A + H+ in the cytosol. N-acetylglutamate synthase (EC 2.3.1.1), no gene assigned.
- N-Acetyl-L-glutamate + ATP → N-Acetyl-L-glutamyl 5-phosphate + ADP in the cytosol. Acetylglutamate kinase (EC 2.7.2.8), encoded by WP_084288708.1.
- N-Acetyl-L-glutamate 5-semialdehyde + Nicotinamide adenine dinucleotide phosphate + Phosphate ⇌ N-Acetyl-L-glutamyl 5-phosphate + H+ + Nicotinamide adenine dinucleotide phosphate - reduced in the cytosol. N-acetyl-g-glutamyl-phosphate reductase (EC 1.2.1.38), encoded by WP_084288798.1.
- N2-Acetyl-L-ornithine + 2-Oxoglutarate ⇌ N-Acetyl-L-glutamate 5-semialdehyde + L-Glutamate in the cytosol. Acetylornithine transaminase (EC 2.6.1.11), encoded by WP_084288706.1 or WP_084290921.1.
- N-Acetyl-L-glutamate 5-semialdehyde + H2O → Acetate + L-Glutamate 5-semialdehyde in the cytosol. N-acetylornithine deacetylase, encoded by WP_084288799.1.
- L-Glutamate 5-semialdehyde → 1-Pyrroline-5-carboxylate + H+ + H2O in the cytosol. L-glutamate 5-semialdehyde dehydratase (spontaneous), spontaneous (no gene).
- 1-Pyrroline-5-carboxylate + 2 H2O + Nicotinamide adenine dinucleotide → L-Glutamate + H+ + Nicotinamide adenine dinucleotide - reduced in the cytosol. 1-pyrroline-5-carboxylate dehydrogenase (EC 1.5.1.12), encoded by WP_084287500.1.
- ATP + L-Glutamate → ADP + L-Glutamate 5-phosphate in the cytosol. Glutamate 5-kinase (EC 2.7.2.11), encoded by WP_084291278.1.
- L-Glutamate 5-phosphate + H+ + Nicotinamide adenine dinucleotide phosphate - reduced → L-Glutamate 5-semialdehyde + Nicotinamide adenine dinucleotide phosphate + Phosphate in the cytosol. Glutamate-5-semialdehyde dehydrogenase (EC 1.2.1.41), encoded by WP_084291277.1.
- 1-Pyrroline-5-carboxylate + 2 H+ + Nicotinamide adenine dinucleotide phosphate - reduced → Nicotinamide adenine dinucleotide phosphate + L-Proline in the cytosol. Pyrroline-5-carboxylate reductase (EC 1.5.1.2), encoded by WP_084288709.1.
- 1-Pyrroline-5-carboxylate + 2 H+ + Nicotinamide adenine dinucleotide - reduced → Nicotinamide adenine dinucleotide + L-Proline in the cytosol. Pyrroline-5-carboxylate reductase(nadh) (EC 1.5.99.8), encoded by WP_084288709.1.
- H2O + Nicotinamide adenine dinucleotide + Succinic semialdehyde → 2 H+ + Nicotinamide adenine dinucleotide - reduced + Succinate in the cytosol. Succinate-semialdehyde dehydrogenase (NAD) (EC 1.2.1.24), encoded by WP_084290751.1 or WP_084291346.1.
- H2O + Nicotinamide adenine dinucleotide phosphate + Succinic semialdehyde → 2 H+ + Nicotinamide adenine dinucleotide phosphate - reduced + Succinate in the cytosol. Succinate-semialdehyde dehydrogenase (NADP) (EC 1.2.1.79), encoded by WP_084286969.1 or WP_084289750.1 or WP_084290751.1.
- 2-Oxoglutarate + Ornithine → L-Glutamate + L-Glutamate 5-semialdehyde in the cytosol. Ornithine transaminase (EC 2.6.1.13), encoded by WP_084290921.1 or WP_084291331.1.
- 2 ATP + L-Glutamine + H2O + Bicarbonate → 2 ADP + Carbamoyl phosphate + L-Glutamate + 2 H+ + Phosphate in the cytosol. Carbamoyl-phosphate synthase (glutamine-hydrolysing) (EC 6.3.5.5), encoded by WP_084288502.1 or WP_084291596.1 or (WP_084288502.1 and WP_084291596.1).